L-valine biosynthesis in Oryza brachyantha

Class: Amino-acid biosynthesis. Proteins placed by automatic annotation (unreviewed entries).

Sub-pathway: L-valine from pyruvate
Step 1 of 4: acetolactate synthase (EC 2.2.1.6). Genes: OB02G25740 (J3LD57)
  2 pyruvate + H(+) = (2S)-2-acetolactate + CO2 [RHEA:25249]
Step 2 of 4: ketol-acid reductoisomerase (NADP(+)) (EC 1.1.1.86); ketol-acid reductoisomerase [NAD(P)(+)] (EC 1.1.1.383). Genes: LOC102709503 (J3L2E7), OB05G34140 (J3M9Z0)
  (2R)-2,3-dihydroxy-3-methylbutanoate + NADP(+) = (2S)-2-acetolactate + NADPH + H(+) [RHEA:22068]
  (2R,3R)-2,3-dihydroxy-3-methylpentanoate + NADP(+) = (S)-2-ethyl-2-hydroxy-3-oxobutanoate + NADPH + H(+) [RHEA:13493]
Step 3 of 4: dihydroxy-acid dehydratase (EC 4.2.1.9). Genes: LOC102723074 (J3MVB0)
  (2R)-2,3-dihydroxy-3-methylbutanoate = 3-methyl-2-oxobutanoate + H2O [RHEA:24809]
  (2R,3R)-2,3-dihydroxy-3-methylpentanoate = (S)-3-methyl-2-oxopentanoate + H2O [RHEA:27694]

Not placed at a step:
Other members. Genes: OB0054G10070 (J3KUI3), OB11G16900 (J3N7A4)
